AMP biosynthesis via salvage pathway in Holospora undulata HU1

Class: Purine metabolism. Proteins placed by automatic annotation (unreviewed entries).

Sub-pathway: AMP from ADP
Step 1 of 1: adenylate kinase (EC 2.7.4.3). Genes: adk (K737_300832, A0A061JID2)
  AMP + ATP = 2 ADP [RHEA:12973]
